Purine and Pyrimidine Biosynthesis in Scytonema hofmanni UTEX 2349
Subsystem of EMBL GEMs Scytonema hofmanni UTEX 2349, a genome-scale metabolic model of Scytonema hofmanni UTEX 2349. It holds 23 reactions and 26 genes.
The model file names no subsystems; reactions are grouped by the subsystem or pathway that their identifiers have in BiGG, VMH, KEGG or MetaCyc, so a group may be only a fragment of its pathway.

1. Adenylosuccinate synthase, EC 6.3.4.4
   L-Aspartate + GTP + IMP => N6-(1,2-Dicarboxyethyl)-AMP + GDP + 2 H+ + Phosphate  (cytosol)
   Genes: WP_029633908.1

2. Adenylsuccinate lyase, EC 4.3.2.2
   N6-(1,2-Dicarboxyethyl)-AMP <=> AMP + Fumarate  (cytosol)
   Genes: WP_029637139.1

3. Adenylosuccinate lyase, EC 4.3.2.2
   (S)-2-[5-Amino-1-(5-phospho-D-ribosyl)imidazole-4-carboxamido]succinate <=> 5-Amino-1-(5-Phospho-D-ribosyl)imidazole-4-carboxamide + Fumarate  (cytosol)
   Genes: WP_029637139.1

4. Phosphoribosylaminoimidazolecarboxamide formyltransferase, EC 2.1.2.3
   10-Formyltetrahydrofolate + 5-Amino-1-(5-Phospho-D-ribosyl)imidazole-4-carboxamide <=> 5-Formamido-1-(5-phospho-D-ribosyl)imidazole-4-carboxamide + 5,6,7,8-Tetrahydrofolate  (cytosol)
   Genes: WP_029632690.1

5. IMP cyclohydrolase, EC 3.5.4.10
   H2O + IMP <=> 5-Formamido-1-(5-phospho-D-ribosyl)imidazole-4-carboxamide  (cytosol)
   Genes: WP_029632690.1

6. Phosphoribosylglycinamide formyltransferase, EC 2.1.2.2
   10-Formyltetrahydrofolate + N1-(5-Phospho-D-ribosyl)glycinamide <=> N2-Formyl-N1-(5-phospho-D-ribosyl)glycinamide + H+ + 5,6,7,8-Tetrahydrofolate  (cytosol)
   Genes: WP_029634623.1 or WP_029635834.1

7. Phosphoribosylformylglycinamidine synthase, EC 6.3.5.3
   ATP + N2-Formyl-N1-(5-phospho-D-ribosyl)glycinamide + L-Glutamine + H2O => ADP + 2-(Formamido)-N1-(5-phospho-D-ribosyl)acetamidine + L-Glutamate + H+ + Phosphate  (cytosol)
   Genes: WP_029637171.1 or WP_029638572.1

8. Phosphoribosylaminoimidazole synthase, EC 6.3.3.1
   ATP + 2-(Formamido)-N1-(5-phospho-D-ribosyl)acetamidine => ADP + 5-amino-1-(5-phospho-D-ribosyl)imidazole + 2 H+ + Phosphate  (cytosol)
   Genes: WP_029632935.1

9. Phosphoribosylaminoimidazole carboxylase, EC 6.3.4.18
   5-amino-1-(5-phospho-D-ribosyl)imidazole + ATP + Bicarbonate => 5-phosphoribosyl-5-carboxyaminoimidazole + ADP + H+ + Phosphate  (cytosol)
   Genes: WP_029634825.1

10. Phosphoribosylaminoimidazole carboxylase (mutase rxn), EC 5.4.99.18
   5-amino-1-(5-phospho-D-ribosyl)imidazole-4-carboxylate <=> 5-phosphoribosyl-5-carboxyaminoimidazole  (cytosol)
   Genes: WP_029634825.1

11. Aspartate carbamoyltransferase, EC 2.1.3.2
   L-Aspartate + Carbamoyl phosphate => N-Carbamoyl-L-aspartate + H+ + Phosphate  (cytosol)
   Genes: WP_029633901.1

12. Dihydroorotase, EC 3.5.2.3
   (S)-Dihydroorotate + H2O <=> N-Carbamoyl-L-aspartate + H+  (cytosol)
   Genes: WP_029635878.1 or WP_029638279.1

13. CTP synthase (glutamine), EC 6.3.4.2
   ATP + L-Glutamine + H2O + UTP => ADP + CTP + L-Glutamate + 2 H+ + Phosphate  (cytosol)
   Genes: WP_029636916.1

14. Dihydoorotic acid dehydrogenase  irreversible, EC 1.3.99.11
   (S)-Dihydroorotate + O2 => Hydrogen peroxide + Orotate  (cytosol)
   Genes: WP_029632207.1

15. Orotate phosphoribosyltransferase, EC 2.4.2.10
   Orotidine 5'-phosphate + Diphosphate <=> Orotate + 5-Phospho-alpha-D-ribose 1-diphosphate  (cytosol)
   Genes: WP_029635691.1 or WP_029638325.1

16. Glutamine phosphoribosyldiphosphate amidotransferase, EC 2.4.2.14
   L-Glutamine + H2O + 5-Phospho-alpha-D-ribose 1-diphosphate => L-Glutamate + Diphosphate + 5-Phospho-beta-D-ribosylamine  (cytosol)
   Genes: WP_029638571.1

17. Phosphoribosylglycinamide synthase, EC 6.3.4.13
   ATP + Glycine + 5-Phospho-beta-D-ribosylamine <=> ADP + N1-(5-Phospho-D-ribosyl)glycinamide + H+ + Phosphate  (cytosol)
   Genes: WP_029634362.1

18. GAR transformylase-T, EC 2.1.2.-
   ATP + Formate + N1-(5-Phospho-D-ribosyl)glycinamide => ADP + N2-Formyl-N1-(5-phospho-D-ribosyl)glycinamide + H+ + Phosphate  (cytosol)
   Genes: WP_029634623.1

19. IMP dehydrogenase, EC 1.1.1.205
   H2O + IMP + NAD+ => H+ + NADH + Xanthosine 5'-phosphate  (cytosol)
   Genes: WP_029633704.1 or WP_029634491.1 or WP_038296453.1 or WP_038298528.1

20. GMP synthase, EC 6.3.5.2
   ATP + Ammonium + Xanthosine 5'-phosphate => AMP + GMP + 2 H+ + Diphosphate  (cytosol)
   Genes: WP_029634788.1 or WP_029636729.1

21. GMP synthase, EC 6.3.5.2
   ATP + L-Glutamine + H2O + Xanthosine 5'-phosphate => AMP + L-Glutamate + GMP + 2 H+ + Diphosphate  (cytosol)
   Genes: WP_029634788.1 or WP_029636729.1

22. Orotidine-5'-phosphate decarboxylase, EC 4.1.1.23
   H+ + Orotidine 5'-phosphate => CO2 + UMP  (cytosol)
   Genes: WP_029634675.1 or WP_029638325.1

23. Phosphoribosylaminoimidazolesuccinocarboxamide synthase, EC 6.3.2.6
   5-amino-1-(5-phospho-D-ribosyl)imidazole-4-carboxylate + L-Aspartate + ATP => (S)-2-[5-Amino-1-(5-phospho-D-ribosyl)imidazole-4-carboxamido]succinate + ADP + H+ + Phosphate  (cytosol)
   Genes: WP_029636079.1

Genes: WP_029637139.1, WP_029633908.1, WP_029632690.1, WP_029634825.1, WP_029633901.1, WP_029636916.1, WP_029632207.1, WP_029635878.1, WP_029638279.1, WP_029634623.1, WP_029635834.1, WP_029638571.1, WP_029634788.1, WP_029636729.1, WP_029633704.1, WP_029634491.1, WP_038296453.1, WP_038298528.1, WP_029634675.1, WP_029638325.1, WP_029635691.1, WP_029634362.1, WP_029632935.1, WP_029636079.1, WP_029637171.1, WP_029638572.1